Gut microbiome atlas model msp_1159: Carbon fixation in photosynthetic organisms
Organism: unclassified Collinsella (metagenomic species pangenome msp_1159)
3 reactions.
The model file names no subsystems; reactions are grouped by the subsystem or pathway that their identifiers have in BiGG, VMH, KEGG or MetaCyc, so a group may be only a fragment of its pathway.

1. D-Fructose-6-phosphate D-erythrose-4-phosphate-lyase, EC 4.1.2.9, 4.1.2.22
   Phosphate + H+ + D-fructose-6-phosphate -> H2O + Acetylphosphate + D-Erythrose4-phosphate  (cytosol)

2. D-Fructose 6-phosphate:D-glyceraldehyde-3-phosphate glycolaldehyde, EC 2.2.1.1
   D-fructose-6-phosphate + Glyceraldehyde3-phosphate <-> D-Xylulose5-phosphate + D-Erythrose4-phosphate  (cytosol)

3. Sedoheptulose 1,7-bisphosphate D-glyceraldehyde-3-phosphate-lyase, EC 4.1.2.13
   Sedoheptulose 1,7-bisphosphate <-> Glycerone-phosphate + D-Erythrose4-phosphate  (cytosol)